Organism: Olea europaea
Source: MapMan bin assignment (PLAZA 5.0)

Genes assigned to this bin (6):
Oeu027480.1 Oeu037563.1 Oeu012402.1 Oeu033850.2 Oeu009200.1 Oeu052764.1

MapMan bin: Lipid metabolism > lipid degradation > phospholipase activities > phospholipase A2 activities > phospholipase A2 (pPLA2-III)
Identifier: 5.7.2.2.4
Parent bin: Lipid metabolism > lipid degradation > phospholipase activities > phospholipase A2 activities
